Organism: Solanum tuberosum

Inferred computationally, by protein orthology, from the curated rice pathway; names of forms and residue numbers follow that pathway's proteins.

Steps:

1. Transcription of OsETR2
Outputs: Homologues of OsETR2
Takes place in: nucleoplasm
Activators (+): Homologues of OsERF1
Where:
  Homologues of OsETR2 = any of LOC102587369, LOC102602170, LOC102591913, LOC102599512
  Homologues of OsERF1 = any of ERF1, LOC102599644, LOC102599320, LOC102595148, LOC102587576

Participating genes (9): ERF1, LOC102587369, LOC102587576, LOC102591913, LOC102595148, LOC102599320, LOC102599512, LOC102599644, LOC102602170

Name of the pathway: Ethylene mediated signaling
Plant Reactome R-STU-5225756; GO: ethylene-activated signaling pathway (GO:0009873)

Parent pathway: Ethylene biosynthesis and signaling